Organism: Penicillium ucsense. Proteins placed by automatic annotation (unreviewed entries).

Member: thymidylate synthase (EC 2.1.1.45). Genes: PECM_003084 (A0A8J8W9Y8)
  dUMP + (6R)-5,10-methylene-5,6,7,8-tetrahydrofolate = 7,8-dihydrofolate + dTMP [RHEA:12104]

Pathway: dTTP biosynthesis (pyrimidine metabolism) in Penicillium ucsense.
